One subsystem of EMBL GEMs Nocardia tenerifensis NBRC 101015, a genome-scale metabolic model of Nocardia tenerifensis NBRC 101015: 20 reactions and 18 genes.
The model file names no subsystems; reactions are grouped by the subsystem or pathway that their identifiers have in BiGG, VMH, KEGG or MetaCyc, so a group may be only a fragment of its pathway.

1. Homoserine O trans acetylase, EC 2.3.1.31
   Acetyl-CoA + L-Homoserine <-> CoA + O Acetyl L homoserine  (cytosol)
   Genes: WP_040731895.1 or WP_040739330.1

2. O acetylhomoserine  thiol  lyase, EC 2.5.1.49
   Hydrogen sulfide + O Acetyl L homoserine -> Acetate + H+ + L-Homocysteine  (cytosol)
   Genes: WP_040734745.1

3. Adenosylhomocysteinase, EC 3.3.1.1
   S-Adenosyl-L-homocysteine + H2O <-> Adenosine + L-Homocysteine  (cytosol)
   Genes: WP_040738316.1

4. Cystathionine beta synthase, EC 4.2.1.22
   L-Homocysteine + L-Serine -> L-Cystathionine + H2O  (cytosol)
   Genes: WP_040738759.1 or WP_040738824.1

5. Cystathionine b-lyase, EC 4.4.1.8
   L-Cystathionine + H2O -> L-Homocysteine + Ammonium + Pyruvate  (cytosol)
   Genes: WP_040735375.1 or WP_051186333.1

6. Homocysteine S-methyltransferase, EC 2.1.1.10
   S-Adenosyl-L-methionine + L-Homocysteine -> S-Adenosyl-L-homocysteine + H+ + L-Methionine  (cytosol)
   Genes: WP_040734746.1 or WP_040739412.1

7. S-adenosylhomocysteine nucleosidase, EC 3.2.2.9
   S-Adenosyl-L-homocysteine + H2O -> Adenine + S-Ribosyl-L-homocysteine  (cytosol)
   Genes: WP_040738095.1

8. Cytosine 5 methyltransferase, EC 2.1.1.37
   S-Adenosyl-L-methionine + Cytosine <-> S-Adenosyl-L-homocysteine + H+ + 5-Methylcytosine  (cytosol)

9. Methionine adenosyltransferase, EC 2.5.1.6
   ATP + H2O + L-Methionine -> S-Adenosyl-L-methionine + Phosphate + Diphosphate  (cytosol)
   Genes: WP_040736379.1

10. Methionine g lyase, EC 4.4.1.11
   H2O + L-Methionine -> 2-Oxobutanoate + Ammonium + Methanethiol  (cytosol)
   Genes: WP_040734745.1

11. Methionine oxidation (spontaneous)
   Hydrogen peroxide + L-Methionine -> H2O + L-Methionine Sulfoxide  (cytosol)
   Genes: none (spontaneous)

12. L-methionine-S-oxide reductase, EC 1.8.4.14
   L-Methionine Sulfoxide + Reduced thioredoxin -> H2O + L-Methionine + Oxidized thioredoxin  (cytosol)
   Genes: WP_040735486.1 or WP_040735489.1

13. Methionine oxidation 2 (spontaneous)
   Hydrogen peroxide + L-Methionine -> H2O + L-methionine-R-sulfoxide  (cytosol)
   Genes: none (spontaneous)

14. L-methionine-R-sulfoxide reductase, EC 1.8.4.14
   L-methionine-R-sulfoxide + Reduced thioredoxin -> H2O + L-Methionine + Oxidized thioredoxin  (cytosol)
   Genes: WP_040735486.1 or WP_040736755.1

15. Methionine synthase, EC 2.1.1.13
   5-Methyltetrahydrofolate + L-Homocysteine -> H+ + L-Methionine + 5,6,7,8-Tetrahydrofolate  (cytosol)
   Genes: WP_085998216.1

16. Metb1, EC 2.5.1.48
   L-Cysteine + O Acetyl L homoserine -> Acetate + L-Cystathionine + H+  (cytosol)
   Genes: WP_040734745.1

17. Homoserine O-succinyltransferase, EC 2.3.1.46
   L-Homoserine + Succinyl-CoA -> CoA + O-Succinyl-L-homoserine  (cytosol)

18. O-succinylhomoserine lyase (L-cysteine), EC 2.5.1.48
   L-Cysteine + O-Succinyl-L-homoserine -> L-Cystathionine + H+ + Succinate  (cytosol)
   Genes: WP_040734745.1 or (WP_040738718.1 and WP_040739665.1)

19. O-succinylhomoserine lyase (H2S), EC 2.5.1.48
   Hydrogen sulfide + O-Succinyl-L-homoserine -> H+ + L-Homocysteine + Succinate  (cytosol)
   Genes: WP_040734745.1

20. O succinylhomoserine lyase  elimination   reversible, EC 4.2.99.9
   H2O + O-Succinyl-L-homoserine -> 2-Oxobutanoate + H+ + Ammonium + Succinate  (cytosol)
   Genes: WP_040734745.1 or (WP_040738718.1 and WP_040739665.1)

Genes: WP_040738316.1, WP_040738095.1, WP_040734745.1, WP_040735375.1, WP_051186333.1, WP_040738759.1, WP_040738824.1, WP_040734746.1, WP_040739412.1, WP_040731895.1, WP_040739330.1, WP_040736379.1, WP_085998216.1, WP_040735486.1, WP_040735489.1, WP_040736755.1, WP_040738718.1, WP_040739665.1

Subsystem: Methionine Metabolism